Protein glycosylation in Lactobacillus kalixensis DSM 16043

Class: Protein modification. Proteins placed by automatic annotation (unreviewed entries).

Other members. Genes: gtfB (FC46_GL000317, A0A0R1UA31)
